MapMan bin: Solute transport > carrier-mediated transport > MFS superfamily > N-acetylglucosamine transporter (NGT)
Species: Digitaria exilis
Database: MapMan bin assignment (PLAZA 5.0)
Identifier: 24.2.2.11
Parent bin: Solute transport > carrier-mediated transport > MFS superfamily

Genes assigned to this bin (6):
- Dexi6A01G0010470
- Dexi6A01G0010500
- Dexi7B01G0000440
- Dexi7B01G0000450
- Dexi7B01G0000420
- Dexi6A01G0010480
